A KEGG organism pathway
Organism: Rouxiella chamberiensis (Prokaryotes > Bacteria > Enterobacteria > Rouxiella)
The steps and any description are KEGG's general ones. This genome's genes are matched to them by orthology.

Reaction sequence 1 (genes listed for only part of it)
Step 1: Acetyl-CoA + Oxaloacetate <=> Citrate. Citrate + CoA <=> Acetyl-CoA + H2O + Oxaloacetate (R00351, EC 2.3.3.1). Catalysed by citrate synthase: O1V66_12155.
Step 2: Citrate <=> cis-Aconitate. Citrate <=> cis-Aconitate + H2O (R01325, EC 4.2.1.3). Catalysed by aconitate hydratase 2 / 2-methylisocitrate dehydratase: acnB (O1V66_14235).
Step 3: cis-Aconitate <=> Isocitrate. Isocitrate <=> cis-Aconitate + H2O (R01900, EC 4.2.1.3). Catalysed by aconitate hydratase 2 / 2-methylisocitrate dehydratase: acnB.
Step 4: Isocitrate => Glyoxylate. Reaction R00479. No gene is listed for this step.
Step 5: Acetyl-CoA + Glyoxylate => (S)-Malate. Reaction R00472 or R00473 then R10612. No gene is listed for this step.
Step 6: (S)-Malate <=> Oxaloacetate. (S)-Malate + NAD+ <=> Oxaloacetate + NADH + H+ (R00342, EC 1.1.1.37). Catalysed by malate dehydrogenase: mdh (O1V66_19525).

Further reactions
2-Phosphoglycolate => Glycolate. 2-Phosphoglycolate + H2O <=> Glycolate + Orthophosphate (R01334, EC 3.1.3.18). Catalysed by phosphoglycolate phosphatase: O1V66_18710.
Glycine => L-Serine. 5,10-Methylenetetrahydrofolate + Glycine + H2O <=> Tetrahydrofolate + L-Serine (R00945, EC 2.1.2.1). Catalysed by glycine hydroxymethyltransferase: O1V66_00600.
Hydroxypyruvate => D-Glycerate. D-Glycerate + NAD+ <=> Hydroxypyruvate + NADH + H+ (R01388, EC 1.1.1.81). Catalysed by glyoxylate/hydroxypyruvate/2-ketogluconate reductase: ghrB (O1V66_17450); glyoxylate/hydroxypyruvate reductase: ghrA (O1V66_04165).
Hydroxypyruvate => D-Glycerate. D-Glycerate + NADP+ <=> Hydroxypyruvate + NADPH + H+ (R01392, EC 1.1.1.79, 1.1.1.81). Catalysed by glyoxylate/hydroxypyruvate/2-ketogluconate reductase: ghrB; glyoxylate/hydroxypyruvate reductase: ghrA.
Glycine => Ammonia. Glycine + Tetrahydrofolate + NAD+ <=> 5,10-Methylenetetrahydrofolate + Ammonia + CO2 + NADH + H+ (R01221, EC 1.4.1.27). Catalysed by glycine cleavage system P protein (glycine dehydrogenase): gcvP (O1V66_20865); dihydrolipoyl dehydrogenase: lpdA (O1V66_14250); glycine cleavage system T protein (aminomethyltransferase): gcvT (O1V66_20855); glycine cleavage system H protein: gcvH (O1V66_20860).
Oxalate => Formate. Oxalate <=> Formate + CO2 (R00522, EC 4.1.1.2). Catalysed by oxalate decarboxylase: O1V66_04430.
Glycolate <=> Glyoxylate. Glycolate + NADP+ <=> Glyoxylate + NADPH + H+ (R00465, EC 1.1.1.79). Catalysed by glyoxylate/hydroxypyruvate/2-ketogluconate reductase: ghrB; glyoxylate/hydroxypyruvate reductase: ghrA.
L-Glutamate => L-Glutamine. ATP + L-Glutamate + Ammonia <=> ADP + Orthophosphate + L-Glutamine (R00253, EC 6.3.1.2). Catalysed by glutamine synthetase: glnA (O1V66_17015).
Hydroxypyruvate <=> 2-Hydroxy-3-oxopropanoate (R01394, EC 5.3.1.22). Catalysed by hydroxypyruvate isomerase: O1V66_00335.
D-Glycerate => 2-Phospho-D-glycerate. D-Glycerate + ATP <=> 2-Phospho-D-glycerate + ADP (R08572, EC 2.7.1.165). Catalysed by glycerate 2-kinase: O1V66_14055; glycerate 2-kinase: O1V66_04745.
Acetate => Acetyl-CoA. ATP + Acetate + CoA <=> AMP + Diphosphate + Acetyl-CoA (R00235, EC 6.2.1.1). Catalysed by acetyl-CoA synthetase: acs (O1V66_19155).
4-Hydroxy-2-oxoglutarate <=> Pyruvate + Glyoxylate (R00470, EC 4.1.3.42). Catalysed by 2-dehydro-3-deoxyphosphogluconate aldolase / (4S)-4-hydroxy-2-oxoglutarate aldolase: O1V66_04610.
N-Formylderivatives => Formate. 10-Formyltetrahydrofolate + H2O <=> Formate + Tetrahydrofolate (R00944, EC 3.5.1.10). Catalysed by formyltetrahydrofolate deformylase: purU (O1V66_09470).
meso-Tartaric acid <=> 2-Hydroxy-3-oxosuccinate. meso-Tartaric acid + NAD+ <=> 2-Hydroxy-3-oxosuccinate + NADH + H+ (R02545, EC 1.1.1.93). Catalysed by tartrate dehydrogenase/decarboxylase / D-malate dehydrogenase: O1V66_20465, O1V66_04750.
(R,R)-Tartaric acid <=> 2-Hydroxy-3-oxosuccinate. (R,R)-Tartaric acid + NAD+ <=> 2-Hydroxy-3-oxosuccinate + NADH + H+ (R06180, EC 1.1.1.93). Catalysed by tartrate dehydrogenase/decarboxylase / D-malate dehydrogenase: O1V66_20465, O1V66_04750.

This pathway is Glyoxylate and dicarboxylate metabolism - Rouxiella chamberiensis.
KEGG pathway rcb00630
Class: Metabolism > Carbohydrate metabolism

Modules complete in this genome
Glycine cleavage system (M00621)
